EMBL GEMs Corynebacterium pollutisoli VDS: Sulfur metabolism
Organism: Corynebacterium pollutisoli VDS
5 reactions and 3 genes.
The model file names no subsystems; reactions are grouped by the subsystem or pathway that their identifiers have in BiGG, VMH, KEGG or MetaCyc, so a group may be only a fragment of its pathway.

1. FMNH2 dependent monooxygenase
   Reduced FMN + O2 + Taurine -> Aminoacetaldehyde + FMN + H+ + H2O + Sulfite  (cytosol)

2. Aminoacetaldehyde oxidation
   Aminoacetaldehyde + H2O + Nicotinamide adenine dinucleotide -> Glycine + 2 H+ + Nicotinamide adenine dinucleotide - reduced  (cytosol)
   Genes: WP_085549264.1

3. MSHAMID
   H2O + Bimane conjugated mycothiol (mtb) -> 1D-myo-inositol 2-deoxy-D-glucopyranoside + Acetyl-cystine-bimane  (cytosol)
   Genes: WP_085550307.1

4. Mycothiol synthase
   Acetyl-CoA + Cys-1D-myo-inositol 2-deoxy-D-glucopyranoside -> Coenzyme A + Mycothiol (reduced)  (cytosol)
   Genes: WP_085550452.1

5. PAPSSH, EC 3.6.2.2
   H2O + 3'-Phosphoadenylyl sulfate -> 2 H+ + Adenosine 3',5'-bisphosphate + Sulfate  (cytosol)